Organism: Hordeum vulgare
Source: MapMan bin assignment (PLAZA 5.0)

Genes assigned to this bin (4):
Horvu_MOREX_6H01G135600, Horvu_MOREX_7H01G183600, Horvu_MOREX_7H01G313800, Horvu_MOREX_7H01G576300

MapMan bin: Phytohormone action > auxin > perception and signal transduction > signal mediator (ARF7/ARF19)
Identifier: 11.2.2.4
Parent bin: Phytohormone action > auxin > perception and signal transduction
